A KEGG organism pathway
Organism: Cystobacter fuscus (Prokaryotes > Bacteria > Myxococcota > Cystobacter)
Projected from a reference pathway through KEGG orthologs, so not all of it need apply to this organism.

## Reactions
* 5-Carboxy-2-pentenoyl-CoA => (3S)-3-Hydroxyadipyl-CoA. 5-Carboxy-2-pentenoyl-CoA + H2O <=> (3S)-3-Hydroxyadipyl-CoA (R06942, EC 4.2.1.17). Catalysed by 3-hydroxyacyl-CoA dehydrogenase / enoyl-CoA hydratase / 3-hydroxybutyryl-CoA epimerase: CYFUS_007160.
* (3S)-3-Hydroxyadipyl-CoA => 3-Oxoadipyl-CoA. (3S)-3-Hydroxyadipyl-CoA + NAD+ <=> 3-Oxoadipyl-CoA + NADH + H+ (R06941, EC 1.1.1.35). Catalysed by 3-hydroxyacyl-CoA dehydrogenase / enoyl-CoA hydratase / 3-hydroxybutyryl-CoA epimerase: CYFUS_007160.
* Cyclohexyl isocyanide => N-Cyclohexylformamide. N-Cyclohexylformamide <=> Cyclohexyl isocyanide + H2O (R05771, EC 4.2.1.103). Catalysed by cyclohexyl-isocyanide hydratase: CYFUS_000203, CYFUS_000268.

This pathway is Caprolactam degradation - Cystobacter fuscus.
KEGG pathway cfus00930
Class: Metabolism > Xenobiotics biodegradation and metabolism
